Organism: Malus domestica
Source: PlantRegMap (part 4 of 4)
Method: promoter scan with the factor's binding motif, no further support

Genes with the motif in their promoter, continued:
MDP0000461300, MDP0000461431, MDP0000461530, MDP0000461691, MDP0000461893, MDP0000462149, MDP0000462161, MDP0000462686, MDP0000462801, MDP0000462880, MDP0000462997, MDP0000463259, MDP0000463307, MDP0000463489, MDP0000463624, MDP0000463846, MDP0000463867, MDP0000464090, MDP0000464600, MDP0000464633, MDP0000464636, MDP0000464755, MDP0000464941, MDP0000465399, MDP0000465513,
MDP0000465581, MDP0000465928, MDP0000466074, MDP0000466386, MDP0000467241, MDP0000467244, MDP0000467778, MDP0000468217, MDP0000468278, MDP0000468464, MDP0000469520, MDP0000469533, MDP0000470064, MDP0000470095, MDP0000470590, MDP0000470633, MDP0000470693, MDP0000470887, MDP0000471520, MDP0000472943, MDP0000473718, MDP0000473912, MDP0000473967, MDP0000474161, MDP0000474481,
MDP0000474626, MDP0000474628, MDP0000474647, MDP0000475073, MDP0000475472, MDP0000475741, MDP0000475939, MDP0000476097, MDP0000476444, MDP0000477371, MDP0000477503, MDP0000477621, MDP0000477774, MDP0000478139, MDP0000478464, MDP0000478512, MDP0000479186, MDP0000479235, MDP0000479856, MDP0000479961, MDP0000480031, MDP0000480299, MDP0000480994, MDP0000481097, MDP0000481590,
MDP0000482420, MDP0000483718, MDP0000483979, MDP0000484325, MDP0000485007, MDP0000485243, MDP0000485327, MDP0000485866, MDP0000485895, MDP0000486046, MDP0000486156, MDP0000486223, MDP0000486576, MDP0000486687, MDP0000487152, MDP0000487296, MDP0000487357, MDP0000487384, MDP0000487529, MDP0000487537, MDP0000487572, MDP0000488066, MDP0000488071, MDP0000488101, MDP0000488113,
MDP0000488182, MDP0000488713, MDP0000489242, MDP0000489279, MDP0000489578, MDP0000490200, MDP0000490800, MDP0000491119, MDP0000491413, MDP0000491872, MDP0000492244, MDP0000492501, MDP0000492744, MDP0000492916, MDP0000493268, MDP0000493644, MDP0000493881, MDP0000494411, MDP0000494502, MDP0000494995, MDP0000495592, MDP0000495673, MDP0000495754, MDP0000495881, MDP0000495887,
MDP0000497086, MDP0000497396, MDP0000497581, MDP0000497691, MDP0000497724, MDP0000498460, MDP0000498780, MDP0000499050, MDP0000499069, MDP0000499187, MDP0000499282, MDP0000499527, MDP0000499658, MDP0000499840, MDP0000500080, MDP0000500336, MDP0000500732, MDP0000500735, MDP0000501204, MDP0000501226, MDP0000501238, MDP0000501447, MDP0000501474, MDP0000501526, MDP0000502284,
MDP0000502378, MDP0000502845, MDP0000503107, MDP0000504125, MDP0000504145, MDP0000504344, MDP0000505168, MDP0000505282, MDP0000505386, MDP0000505483, MDP0000505541, MDP0000505812, MDP0000506415, MDP0000506697, MDP0000506823, MDP0000506991, MDP0000507639, MDP0000507917, MDP0000507934, MDP0000507969, MDP0000508809, MDP0000509087, MDP0000509428, MDP0000509748, MDP0000511968,
MDP0000512175, MDP0000512381, MDP0000512400, MDP0000513732, MDP0000513876, MDP0000514035, MDP0000514418, MDP0000514445, MDP0000515963, MDP0000516194, MDP0000516578, MDP0000516991, MDP0000517914, MDP0000517955, MDP0000518347, MDP0000518743, MDP0000519168, MDP0000519214, MDP0000519234, MDP0000519909, MDP0000520421, MDP0000520466, MDP0000520489, MDP0000520923, MDP0000521309,
MDP0000521416, MDP0000521630, MDP0000521992, MDP0000522218, MDP0000522643, MDP0000522860, MDP0000523010, MDP0000523831, MDP0000523939, MDP0000523942, MDP0000523959, MDP0000524262, MDP0000524438, MDP0000524677, MDP0000525626, MDP0000525928, MDP0000525980, MDP0000526213, MDP0000526370, MDP0000527259, MDP0000527667, MDP0000527802, MDP0000527966, MDP0000528435, MDP0000528470,
MDP0000528775, MDP0000528870, MDP0000528906, MDP0000529313, MDP0000529682, MDP0000529852, MDP0000530198, MDP0000530786, MDP0000530789, MDP0000531313, MDP0000531454, MDP0000531557, MDP0000532005, MDP0000532078, MDP0000532342, MDP0000532631, MDP0000532986, MDP0000533332, MDP0000534116, MDP0000534490, MDP0000534564, MDP0000534723, MDP0000534739, MDP0000534892, MDP0000534906,
MDP0000534942, MDP0000535983, MDP0000536292, MDP0000536665, MDP0000536815, MDP0000537022, MDP0000537488, MDP0000537984, MDP0000538106, MDP0000538523, MDP0000538912, MDP0000539565, MDP0000539579, MDP0000539804, MDP0000540157, MDP0000540243, MDP0000541073, MDP0000541168, MDP0000541640, MDP0000541757, MDP0000541780, MDP0000541805, MDP0000542539, MDP0000542633, MDP0000542713,
MDP0000542887, MDP0000543224, MDP0000543445, MDP0000543592, MDP0000543627, MDP0000543696, MDP0000543788, MDP0000544509, MDP0000544538, MDP0000545006, MDP0000545129, MDP0000546454, MDP0000547052, MDP0000547069, MDP0000547171, MDP0000547256, MDP0000547266, MDP0000548287, MDP0000548529, MDP0000548560, MDP0000548690, MDP0000549101, MDP0000549134, MDP0000549234, MDP0000549292,
MDP0000550069, MDP0000550122, MDP0000551467, MDP0000551496, MDP0000551528, MDP0000551760, MDP0000551921, MDP0000552995, MDP0000553864, MDP0000553908, MDP0000554054, MDP0000555484, MDP0000556306, MDP0000556827, MDP0000556871, MDP0000557377, MDP0000557414, MDP0000557431, MDP0000557876, MDP0000558206, MDP0000558221, MDP0000558661, MDP0000559105, MDP0000560112, MDP0000560416,
MDP0000560696, MDP0000561057, MDP0000561356, MDP0000561838, MDP0000561875, MDP0000563591, MDP0000563640, MDP0000563698, MDP0000565336, MDP0000565693, MDP0000565762, MDP0000566070, MDP0000566450, MDP0000566593, MDP0000566625, MDP0000566643, MDP0000567158, MDP0000568222, MDP0000568244, MDP0000568274, MDP0000568449, MDP0000568623, MDP0000568928, MDP0000569169, MDP0000569492,
MDP0000570037, MDP0000570226, MDP0000570235, MDP0000570859, MDP0000571121, MDP0000571638, MDP0000571945, MDP0000571954, MDP0000572721, MDP0000572931, MDP0000573171, MDP0000573178, MDP0000573228, MDP0000573331, MDP0000573665, MDP0000573751, MDP0000573752, MDP0000574604, MDP0000574924, MDP0000574982, MDP0000575170, MDP0000575567, MDP0000576110, MDP0000576908, MDP0000577455,
MDP0000577562, MDP0000577872, MDP0000578218, MDP0000578243, MDP0000578316, MDP0000578360, MDP0000578595, MDP0000578891, MDP0000580186, MDP0000580721, MDP0000580803, MDP0000580900, MDP0000581014, MDP0000581116, MDP0000581661, MDP0000581822, MDP0000581831, MDP0000582419, MDP0000582585, MDP0000582841, MDP0000582901, MDP0000582958, MDP0000583215, MDP0000583305, MDP0000584172,
MDP0000584292, MDP0000584432, MDP0000584537, MDP0000585014, MDP0000585188, MDP0000585340, MDP0000585524, MDP0000585915, MDP0000586415, MDP0000586873, MDP0000587292, MDP0000587310, MDP0000588065, MDP0000588595, MDP0000588797, MDP0000589403, MDP0000589864, MDP0000590137, MDP0000592047, MDP0000592376, MDP0000592944, MDP0000593593, MDP0000593790, MDP0000593991, MDP0000594737,
MDP0000594906, MDP0000594960, MDP0000595295, MDP0000595519, MDP0000595826, MDP0000595966, MDP0000596287, MDP0000596289, MDP0000596988, MDP0000597007, MDP0000597222, MDP0000597525, MDP0000599603, MDP0000599805, MDP0000599845, MDP0000600174, MDP0000600192, MDP0000601481, MDP0000601705, MDP0000602139, MDP0000602146, MDP0000604089, MDP0000604493, MDP0000604702, MDP0000604990,
MDP0000605454, MDP0000606008, MDP0000606400, MDP0000606407, MDP0000606482, MDP0000606495, MDP0000606998, MDP0000607325, MDP0000607330, MDP0000607471, MDP0000607841, MDP0000607933, MDP0000607972, MDP0000608203, MDP0000608278, MDP0000608985, MDP0000609019, MDP0000609021, MDP0000609235, MDP0000609820, MDP0000610242, MDP0000612011, MDP0000612130, MDP0000612264, MDP0000612267,
MDP0000613011, MDP0000613115, MDP0000613300, MDP0000613304, MDP0000613342, MDP0000613689, MDP0000613872, MDP0000614064, MDP0000614098, MDP0000614155, MDP0000614959, MDP0000615281, MDP0000616011, MDP0000616396, MDP0000617021, MDP0000617417, MDP0000617459, MDP0000617871, MDP0000617887, MDP0000617984, MDP0000618172, MDP0000618819, MDP0000618921, MDP0000619099, MDP0000619244,
MDP0000619821, MDP0000619897, MDP0000620422, MDP0000620459, MDP0000620549, MDP0000620822, MDP0000621193, MDP0000621365, MDP0000622107, MDP0000622177, MDP0000622392, MDP0000622600, MDP0000622728, MDP0000623089, MDP0000623220, MDP0000623269, MDP0000623346, MDP0000623607, MDP0000623851, MDP0000624583, MDP0000624780, MDP0000624784, MDP0000625647, MDP0000625772, MDP0000627742,
MDP0000627768, MDP0000628052, MDP0000628105, MDP0000628330, MDP0000629527, MDP0000629767, MDP0000629768, MDP0000630691, MDP0000630821, MDP0000630979, MDP0000631128, MDP0000631555, MDP0000632215, MDP0000632411, MDP0000632574, MDP0000632685, MDP0000632704, MDP0000632951, MDP0000633462, MDP0000633537, MDP0000633623, MDP0000633848, MDP0000634227, MDP0000634630, MDP0000635701,
MDP0000636177, MDP0000636504, MDP0000636632, MDP0000637142, MDP0000637728, MDP0000638242, MDP0000638725, MDP0000639264, MDP0000639570, MDP0000640144, MDP0000640518, MDP0000640764, MDP0000641730, MDP0000641780, MDP0000642811, MDP0000643216, MDP0000643415, MDP0000643957, MDP0000645618, MDP0000646673, MDP0000647267, MDP0000648250, MDP0000648408, MDP0000649759, MDP0000649912,
MDP0000651617, MDP0000652004, MDP0000652278, MDP0000652348, MDP0000652404, MDP0000652545, MDP0000652722, MDP0000653125, MDP0000653472, MDP0000653525, MDP0000653526, MDP0000653678, MDP0000653877, MDP0000654164, MDP0000654951, MDP0000655615, MDP0000655892, MDP0000656101, MDP0000656178, MDP0000656330, MDP0000656639, MDP0000656663, MDP0000656844, MDP0000656903, MDP0000657423,
MDP0000658055, MDP0000658409, MDP0000658449, MDP0000658623, MDP0000658649, MDP0000658686, MDP0000658711, MDP0000659454, MDP0000659511, MDP0000659634, MDP0000659790, MDP0000660229, MDP0000660304, MDP0000660494, MDP0000660702, MDP0000661138, MDP0000661167, MDP0000661381, MDP0000661731, MDP0000661831, MDP0000662095, MDP0000662097, MDP0000662304, MDP0000662999, MDP0000663480,
MDP0000663500, MDP0000663723, MDP0000664405, MDP0000665070, MDP0000665114, MDP0000666211, MDP0000666570, MDP0000666817, MDP0000667089, MDP0000667377, MDP0000667895, MDP0000668124, MDP0000668130, MDP0000668135, MDP0000668419, MDP0000668490, MDP0000668523, MDP0000668834, MDP0000669016, MDP0000669078, MDP0000669451, MDP0000669548, MDP0000669625, MDP0000669809, MDP0000670186,
MDP0000670257, MDP0000670457, MDP0000670832, MDP0000670900, MDP0000671726, MDP0000672153, MDP0000672486, MDP0000672666, MDP0000672760, MDP0000673112, MDP0000673363, MDP0000673491, MDP0000674514, MDP0000675460, MDP0000675875, MDP0000676168, MDP0000676750, MDP0000676985, MDP0000677023, MDP0000677411, MDP0000677431, MDP0000677634, MDP0000678218, MDP0000678361, MDP0000678372,
MDP0000679625, MDP0000679635, MDP0000679993, MDP0000680417, MDP0000680536, MDP0000680699, MDP0000680723, MDP0000680893, MDP0000681168, MDP0000681654, MDP0000682445, MDP0000682858, MDP0000682992, MDP0000683044, MDP0000683747, MDP0000683913, MDP0000684169, MDP0000684365, MDP0000684450, MDP0000684823, MDP0000684831, MDP0000685835, MDP0000686137, MDP0000686454, MDP0000686503,
MDP0000686666, MDP0000687016, MDP0000687064, MDP0000687362, MDP0000687363, MDP0000687763, MDP0000687839, MDP0000688572, MDP0000688712, MDP0000688862, MDP0000688900, MDP0000688902, MDP0000688928, MDP0000689012, MDP0000689622, MDP0000690358, MDP0000690530, MDP0000690931, MDP0000691718, MDP0000691739, MDP0000692464, MDP0000692555, MDP0000693046, MDP0000694227, MDP0000694848,
MDP0000695104, MDP0000695359, MDP0000695365, MDP0000695501, MDP0000696816, MDP0000696910, MDP0000696952, MDP0000697140, MDP0000697407, MDP0000697468, MDP0000697477, MDP0000697535, MDP0000698253, MDP0000698521, MDP0000698578, MDP0000698710, MDP0000699037, MDP0000699270, MDP0000699542, MDP0000699630, MDP0000699888, MDP0000700189, MDP0000701077, MDP0000701272, MDP0000701734,
MDP0000702098, MDP0000702717, MDP0000702799, MDP0000703247, MDP0000703971, MDP0000704996, MDP0000705053, MDP0000705059, MDP0000705325, MDP0000705416, MDP0000706005, MDP0000707092, MDP0000707539, MDP0000707614, MDP0000707798, MDP0000707914, MDP0000708034, MDP0000708634, MDP0000708887, MDP0000709342, MDP0000709381, MDP0000709488, MDP0000709727, MDP0000710155, MDP0000710525,
MDP0000711195, MDP0000711254, MDP0000711270, MDP0000711904, MDP0000712610, MDP0000712699, MDP0000713045, MDP0000713403, MDP0000713412, MDP0000713750, MDP0000714548, MDP0000714571, MDP0000714762, MDP0000714770, MDP0000715138, MDP0000715817, MDP0000716032, MDP0000716150, MDP0000716321, MDP0000716406, MDP0000716501, MDP0000716551, MDP0000716701, MDP0000717000, MDP0000717305,
MDP0000718177, MDP0000718434, MDP0000718454, MDP0000719015, MDP0000719275, MDP0000719386, MDP0000719559, MDP0000719826, MDP0000720270, MDP0000720456, MDP0000721663, MDP0000721748, MDP0000722300, MDP0000722373, MDP0000722559, MDP0000722816, MDP0000722863, MDP0000722905, MDP0000724101, MDP0000725449, MDP0000725491, MDP0000726012, MDP0000728006, MDP0000728054, MDP0000728095,
MDP0000728228, MDP0000728603, MDP0000728984, MDP0000729076, MDP0000729348, MDP0000729404, MDP0000729522, MDP0000730072, MDP0000730224, MDP0000730308, MDP0000730881, MDP0000730900, MDP0000732076, MDP0000732207, MDP0000732968, MDP0000733884, MDP0000734535, MDP0000734554, MDP0000735421, MDP0000735768, MDP0000736035, MDP0000736236, MDP0000736992, MDP0000737716, MDP0000738303,
MDP0000739149, MDP0000739927, MDP0000740353, MDP0000740574, MDP0000740648, MDP0000740657, MDP0000740695, MDP0000741679, MDP0000742278, MDP0000742328, MDP0000742797, MDP0000743523, MDP0000744216, MDP0000744407, MDP0000744614, MDP0000744693, MDP0000744772, MDP0000744814, MDP0000744832, MDP0000744833, MDP0000744896, MDP0000745312, MDP0000745322, MDP0000745371, MDP0000745654,
MDP0000746184, MDP0000746621, MDP0000746897, MDP0000747069, MDP0000747140, MDP0000747225, MDP0000747281, MDP0000749281, MDP0000749713, MDP0000750544, MDP0000750612, MDP0000752328, MDP0000752720, MDP0000753637, MDP0000753833, MDP0000754021, MDP0000754275, MDP0000754371, MDP0000754445, MDP0000755036, MDP0000755113, MDP0000755351, MDP0000755364, MDP0000755796, MDP0000755889,
MDP0000756650, MDP0000757636, MDP0000757637, MDP0000757727, MDP0000757787, MDP0000758050, MDP0000758053, MDP0000758655, MDP0000758868, MDP0000758919, MDP0000759010, MDP0000759227, MDP0000759375, MDP0000759447, MDP0000759530, MDP0000759534, MDP0000759612, MDP0000760132, MDP0000760432, MDP0000761213, MDP0000761538, MDP0000762034, MDP0000762135, MDP0000762575, MDP0000762703,
MDP0000762736, MDP0000762843, MDP0000762895, MDP0000763987, MDP0000765524, MDP0000765592, MDP0000765944, MDP0000766466, MDP0000766591, MDP0000767257, MDP0000767337, MDP0000767560, MDP0000767652, MDP0000767733, MDP0000767961, MDP0000768132, MDP0000768248, MDP0000768445, MDP0000768644, MDP0000768772, MDP0000768821, MDP0000768891, MDP0000769341, MDP0000769617, MDP0000769702,
MDP0000770156, MDP0000770377, MDP0000770495, MDP0000770666, MDP0000770759, MDP0000770818, MDP0000770872, MDP0000771254, MDP0000771561, MDP0000771573, MDP0000771727, MDP0000771803, MDP0000772371, MDP0000772731, MDP0000772832, MDP0000773021, MDP0000773097, MDP0000773166, MDP0000773502, MDP0000773753, MDP0000773976, MDP0000774068, MDP0000774227, MDP0000775188, MDP0000775970,
MDP0000776859, MDP0000777093, MDP0000777702, MDP0000778016, MDP0000779091, MDP0000779202, MDP0000779773, MDP0000779795, MDP0000779896, MDP0000780353, MDP0000780459, MDP0000780622, MDP0000780773, MDP0000780896, MDP0000781028, MDP0000781078, MDP0000781200, MDP0000781460, MDP0000781533, MDP0000781556, MDP0000781878, MDP0000782882, MDP0000782892, MDP0000783034, MDP0000783120,
MDP0000783676, MDP0000784015, MDP0000784121, MDP0000784168, MDP0000784332, MDP0000784745, MDP0000785412, MDP0000785413, MDP0000785513, MDP0000785636, MDP0000785691, MDP0000786101, MDP0000786165, MDP0000786166, MDP0000786226, MDP0000786385, MDP0000786388, MDP0000786620, MDP0000786801, MDP0000786851, MDP0000787432, MDP0000787433, MDP0000787512, MDP0000788016, MDP0000788345,
MDP0000788631, MDP0000789056, MDP0000789121, MDP0000789132, MDP0000789845, MDP0000789853, MDP0000789873, MDP0000790263, MDP0000790649, MDP0000791089, MDP0000791092, MDP0000791215, MDP0000792536, MDP0000792682, MDP0000793302, MDP0000793752, MDP0000794044, MDP0000794077, MDP0000794183, MDP0000794193, MDP0000794528, MDP0000794936, MDP0000795091, MDP0000795160, MDP0000795431,
MDP0000795548, MDP0000795573, MDP0000795580, MDP0000795736, MDP0000795863, MDP0000796252, MDP0000797220, MDP0000797241, MDP0000797384, MDP0000797782, MDP0000797986, MDP0000798169, MDP0000798289, MDP0000799160, MDP0000799619, MDP0000799945, MDP0000799960, MDP0000800474, MDP0000800974, MDP0000801378, MDP0000801478, MDP0000801537, MDP0000802170, MDP0000802413, MDP0000802622,
MDP0000803116, MDP0000803259, MDP0000803342, MDP0000803411, MDP0000803868, MDP0000804361, MDP0000804479, MDP0000804510, MDP0000804605, MDP0000804741, MDP0000804883, MDP0000804895, MDP0000804929, MDP0000804946, MDP0000804970, MDP0000805271, MDP0000805363, MDP0000805547, MDP0000805630, MDP0000805696, MDP0000805749, MDP0000805832, MDP0000806017, MDP0000806186, MDP0000806502,
MDP0000807011, MDP0000807055, MDP0000807456, MDP0000807600, MDP0000807780, MDP0000807796, MDP0000807958, MDP0000808281, MDP0000808291, MDP0000808772, MDP0000808773, MDP0000809004, MDP0000809276, MDP0000809360, MDP0000810034, MDP0000810896, MDP0000810899, MDP0000811202, MDP0000811478, MDP0000811595, MDP0000811981, MDP0000812055, MDP0000812077, MDP0000812329, MDP0000813084,
MDP0000813278, MDP0000813279, MDP0000813995, MDP0000814024, MDP0000814199, MDP0000815966, MDP0000816652, MDP0000817278, MDP0000818220, MDP0000818363, MDP0000818374, MDP0000818802, MDP0000818940, MDP0000819132, MDP0000819543, MDP0000820365, MDP0000820420, MDP0000820525, MDP0000820780, MDP0000821125, MDP0000821520, MDP0000821608, MDP0000821699, MDP0000821787, MDP0000822226,
MDP0000822541, MDP0000822841, MDP0000822936, MDP0000822959, MDP0000823096, MDP0000823144, MDP0000823145, MDP0000823251, MDP0000823925, MDP0000823956, MDP0000824440, MDP0000824664, MDP0000824892, MDP0000824961, MDP0000825070, MDP0000825215, MDP0000825285, MDP0000825287, MDP0000825385, MDP0000825506, MDP0000825701, MDP0000825981, MDP0000826005, MDP0000826790, MDP0000826966,
MDP0000826995, MDP0000827008, MDP0000827400, MDP0000827637, MDP0000827741, MDP0000827835, MDP0000827881, MDP0000827894, MDP0000828532, MDP0000829242, MDP0000829478, MDP0000829503, MDP0000829982, MDP0000829998, MDP0000830099, MDP0000830555, MDP0000830882, MDP0000831487, MDP0000831501, MDP0000831982, MDP0000832077, MDP0000832119, MDP0000832246, MDP0000832916, MDP0000833042,
MDP0000833444, MDP0000834172, MDP0000834854, MDP0000834920, MDP0000835271, MDP0000835324, MDP0000835932, MDP0000836141, MDP0000836363, MDP0000836365, MDP0000836370, MDP0000836404, MDP0000836711, MDP0000837764, MDP0000837794, MDP0000837997, MDP0000838206, MDP0000838746, MDP0000839414, MDP0000839736, MDP0000839828, MDP0000839889, MDP0000840014, MDP0000840497, MDP0000840515,
MDP0000840574, MDP0000841134, MDP0000842264, MDP0000842286, MDP0000842796, MDP0000843015, MDP0000843033, MDP0000843137, MDP0000843744, MDP0000843980, MDP0000844093, MDP0000844128, MDP0000844205, MDP0000844514, MDP0000844952, MDP0000844994, MDP0000845702, MDP0000846032, MDP0000846044, MDP0000846070, MDP0000846147, MDP0000846195, MDP0000846257, MDP0000846853, MDP0000847025,
MDP0000847124, MDP0000847166, MDP0000847249, MDP0000847956, MDP0000848372, MDP0000848515, MDP0000848538, MDP0000849106, MDP0000849143, MDP0000849148, MDP0000849174, MDP0000849489, MDP0000849514, MDP0000849519, MDP0000849609, MDP0000849696, MDP0000850193, MDP0000850802, MDP0000851102, MDP0000851580, MDP0000851695, MDP0000852204, MDP0000852477, MDP0000852479, MDP0000852747,
MDP0000853274, MDP0000853319, MDP0000853638, MDP0000853654, MDP0000854541, MDP0000854831, MDP0000854949, MDP0000855204, MDP0000855442, MDP0000855663, MDP0000855671, MDP0000855720, MDP0000855921, MDP0000856032, MDP0000856242, MDP0000856286, MDP0000856686, MDP0000856834, MDP0000857666, MDP0000857732, MDP0000858266, MDP0000858452, MDP0000858936, MDP0000859052, MDP0000859392,
MDP0000859609, MDP0000860226, MDP0000860799, MDP0000861858, MDP0000861937, MDP0000862091, MDP0000862430, MDP0000862491, MDP0000862532, MDP0000862557, MDP0000862728, MDP0000862901, MDP0000862950, MDP0000863012, MDP0000863352, MDP0000863404, MDP0000863498, MDP0000864452, MDP0000864511, MDP0000864575, MDP0000864626, MDP0000864669, MDP0000864969, MDP0000865084, MDP0000865313,
MDP0000865687, MDP0000865739, MDP0000865896, MDP0000866408, MDP0000866489, MDP0000866499, MDP0000866651, MDP0000867150, MDP0000867915, MDP0000868044, MDP0000868419, MDP0000868562, MDP0000869137, MDP0000869369, MDP0000869389, MDP0000869501, MDP0000869624, MDP0000870123, MDP0000870406, MDP0000870515, MDP0000870778, MDP0000870821, MDP0000871101, MDP0000871187, MDP0000871273,
MDP0000871409, MDP0000871656, MDP0000871689, MDP0000871812, MDP0000871896, MDP0000872139, MDP0000872167, MDP0000872204, MDP0000872301, MDP0000872787, MDP0000873812, MDP0000874020, MDP0000874419, MDP0000874637, MDP0000874828, MDP0000874982, MDP0000875018, MDP0000875481, MDP0000875522, MDP0000875783, MDP0000875863, MDP0000875973, MDP0000876280, MDP0000876794, MDP0000877096,
MDP0000877284, MDP0000877369, MDP0000877582, MDP0000878404, MDP0000878831, MDP0000879133, MDP0000879656, MDP0000879781, MDP0000880252, MDP0000880306, MDP0000880721, MDP0000880838, MDP0000881238, MDP0000881275, MDP0000881442, MDP0000881546, MDP0000881763, MDP0000882029, MDP0000882615, MDP0000883016, MDP0000883162, MDP0000883813, MDP0000884053, MDP0000884147, MDP0000884150,
MDP0000884702, MDP0000885154, MDP0000885425, MDP0000885435, MDP0000885639, MDP0000886268, MDP0000887328, MDP0000887687, MDP0000887949, MDP0000888412, MDP0000888428, MDP0000888429, MDP0000889159, MDP0000889408, MDP0000889472, MDP0000889536, MDP0000889721, MDP0000889776, MDP0000890000, MDP0000890262, MDP0000890649, MDP0000891068, MDP0000891103, MDP0000891417, MDP0000891542,
MDP0000891698, MDP0000891902, MDP0000892394, MDP0000892557, MDP0000893254, MDP0000893289, MDP0000893535, MDP0000893755, MDP0000894596, MDP0000894622, MDP0000894892, MDP0000895313, MDP0000895339, MDP0000895344, MDP0000895488, MDP0000895659, MDP0000896035, MDP0000896485, MDP0000896725, MDP0000897093, MDP0000897125, MDP0000897366, MDP0000897968, MDP0000898442, MDP0000898896,
MDP0000899206, MDP0000899407, MDP0000899408, MDP0000899916, MDP0000900422, MDP0000901134, MDP0000901915, MDP0000901982, MDP0000902285, MDP0000902360, MDP0000902642, MDP0000903197, MDP0000903338, MDP0000903665, MDP0000904071, MDP0000904172, MDP0000904290, MDP0000904421, MDP0000904458, MDP0000905316, MDP0000905593, MDP0000905763, MDP0000905888, MDP0000906077, MDP0000906146,
MDP0000906703, MDP0000908418, MDP0000909548, MDP0000909697, MDP0000909869, MDP0000909888, MDP0000909996, MDP0000910211, MDP0000910279, MDP0000910670, MDP0000911311, MDP0000911336, MDP0000911607, MDP0000911918, MDP0000912144, MDP0000913030, MDP0000913123, MDP0000913332, MDP0000913709, MDP0000913810, MDP0000914180, MDP0000914416, MDP0000914438, MDP0000915138, MDP0000915307,
MDP0000915455, MDP0000915623, MDP0000915989, MDP0000916409, MDP0000916573, MDP0000917123, MDP0000917312, MDP0000917758, MDP0000917798, MDP0000918133, MDP0000918141, MDP0000918304, MDP0000918472, MDP0000918514, MDP0000919338, MDP0000919693, MDP0000919733, MDP0000920009, MDP0000920434, MDP0000920535, MDP0000920996, MDP0000921062, MDP0000921132, MDP0000921615, MDP0000921864,
MDP0000921891, MDP0000922136, MDP0000922388, MDP0000922723, MDP0000923127, MDP0000923289, MDP0000923308, MDP0000923521, MDP0000923711, MDP0000924199, MDP0000924219, MDP0000924440, MDP0000925168, MDP0000925419, MDP0000925483, MDP0000925984, MDP0000927074, MDP0000927265, MDP0000927973, MDP0000928127, MDP0000928190, MDP0000928225, MDP0000928679, MDP0000928721, MDP0000928741,
MDP0000928829, MDP0000929144, MDP0000929496, MDP0000929664, MDP0000929882, MDP0000929994, MDP0000930526, MDP0000930575, MDP0000930755, MDP0000930760, MDP0000930907, MDP0000931034, MDP0000931380, MDP0000931630, MDP0000931873, MDP0000932091, MDP0000932888, MDP0000932944, MDP0000933141, MDP0000933677, MDP0000933710, MDP0000935322, MDP0000935667, MDP0000935671, MDP0000936198,
MDP0000937193, MDP0000937443, MDP0000938684, MDP0000939108, MDP0000939414, MDP0000939677, MDP0000940028, MDP0000940061, MDP0000940068, MDP0000940496, MDP0000940742, MDP0000941173, MDP0000941354, MDP0000941459, MDP0000941598, MDP0000941885, MDP0000942775, MDP0000943190, MDP0000943578, MDP0000943585, MDP0000943804, MDP0000943929, MDP0000944177, MDP0000944973, MDP0000945293,
MDP0000945491, MDP0000945492, MDP0000945608, MDP0000945679, MDP0000946378, MDP0000946614, MDP0000947249, MDP0000947607, MDP0000947641, MDP0000947647, MDP0000947744, MDP0000948108, MDP0000948214, MDP0000948331, MDP0000948404, MDP0000948530, MDP0000949486, MDP0000949683, MDP0000949917, MDP0000950137, MDP0000950691, MDP0000951223, MDP0000951389, MDP0000951463, MDP0000951568,
MDP0000951638, MDP0000951745, MDP0000951848

Regulon: MDP0000759299 targets
